L-tryptophan biosynthesis in Kalanchoe fedtschenkoi

Class: Amino-acid biosynthesis. Proteins placed by automatic annotation (unreviewed entries).

Sub-pathway: L-tryptophan from chorismate
Step 4 of 5: indole-3-glycerol-phosphate synthase (EC 4.1.1.48). Genes: Kaladp0008s0297.v1.1 (A0A7N0REA0)
  1-(2-carboxyphenylamino)-1-deoxy-D-ribulose 5-phosphate + H(+) = (1S,2R)-1-C-(indol-3-yl)glycerol 3-phosphate + CO2 + H2O [RHEA:23476]
Step 5 of 5: tryptophan synthase (EC 4.2.1.20). Genes: Kaladp0012s0026.v1.1 (A0A7N0SY66), Kaladp0012s0028.v1.1 (A0A7N0SY82), Kaladp0016s0088.v1.1 (A0A7N0SZV8), Kaladp0019s0115.v1.1 (A0A7N0T2Q5), Kaladp0048s0447.v1.1 (A0A7N0TYT1), Kaladp0012s0027.v1.1 (A0A7N0ZQF8), Kaladp0012s0009.v1.1 (A0A7N0ZQJ0)
  (1S,2R)-1-C-(indol-3-yl)glycerol 3-phosphate + L-serine = D-glyceraldehyde 3-phosphate + L-tryptophan + H2O [RHEA:10532]

Not placed at a step:
Other members. Genes: Kaladp0037s0169.v1.1 (A0A7N0TGY3), Kaladp0037s0157.v1.1 (A0A7N0TI52), Kaladp0059s0031.v1.1 (A0A7N0ZZI0)
